ABC transporters - Delftia lacustris
KEGG pathway dla02010
Organism: Delftia lacustris (Prokaryotes > Bacteria > Betaproteobacteria > Delftia)
The steps and any description are KEGG's general ones. This genome's genes are matched to them by orthology.
Class: Environmental Information Processing > Membrane transport

The ATP-binding cassette (ABC) transporters form one of the largest known protein families, and are widespread in bacteria, archaea, and eukaryotes. They couple ATP hydrolysis to active transport of a wide variety of substrates such as ions, sugars, lipids, sterols, peptides, proteins, and drugs. The structure of a prokaryotic ABC transporter usually consists of three components; typically two integral membrane proteins each having six transmembrane segments, two peripheral proteins that bind and hydrolyze ATP, and a periplasmic (or lipoprotein) substrate-binding protein. Many of the genes for the three components form operons as in fact observed in many bacterial and archaeal genomes. On the other hand, in a typical eukaryotic ABC transporter, the membrane spanning protein and the ATP-binding protein are fused, forming a multi-domain protein with the membrane-spanning domain (MSD) and the nucleotide-binding domain (NBD).

Interactions and regulation (reference wiring, genes placed by orthology)
- Sulfate/Thiosulfate is linked to the complex of I6G47_01520 [cysA] + cysW + cysT + I6G47_01505 [cysP] (relation type not given).
- Orthophosphate is linked to the complex of pstB + pstA + pstC + pstS (relation type not given).
- Nitrate/Nitrite/Cyanate is linked to the complex of I6G47_12300 [nrtC] + ntrB + I6G47_12290 [nrtA] (relation type not given).
- Orthophosphoric monoester is linked to the complex of phnC/I6G47_06940 [phnC] + phnE/I6G47_06945 [phnE] + phnD/I6G47_06935 [phnD] (relation type not given).
- Lipopolysaccharide is linked to the complex of I6G47_17970 [wzt]/I6G47_27690 [wzt] + I6G47_17975 [wzm]/I6G47_27685 [wzm] (relation type not given).
- Alkanesulfonate is linked to the complex of I6G47_01260 [ssuB]/I6G47_27540 [ssuB] + ssuC/I6G47_27545 [ssuC] + I6G47_01240 [ssuA] group (I6G47_01240 [ssuA], I6G47_01245 [ssuA], I6G47_27550 [ssuA], I6G47_31585 [ssuA]) (relation type not given).
- L-Glutamate/L-Aspartate is linked to the complex of I6G47_17705 [gltL] + I6G47_17715 [gltJ] + I6G47_17710 [gltK] + I6G47_17720 [gltI]/I6G47_22030 [gltI] (relation type not given).
- Lipo-oligosaccharide is linked to the complex of I6G47_18535 [nodI] + I6G47_18540 [nodJ] (relation type not given).
- Fe3+ is linked to the complex of I6G47_00145 [afuC] group (I6G47_00145 [afuC], I6G47_16720 [afuC], I6G47_18125 [afuC], I6G47_18900 [afuC]) + I6G47_00140 [afuB]/I6G47_16715 [afuB]/I6G47_18120 [afuB] + I6G47_00135 [afuA]/I6G47_00485 [afuA]/I6G47_18130 [afuA] (relation type not given).
- Molybdate is linked to the complex of modC + modB + modA/I6G47_11465 [modA] (relation type not given).
- L-Amino acid is linked to the complex of I6G47_06060 [aapM] + I6G47_06055 [aapQ] + I6G47_06050 [aapJ] (relation type not given).
- L-Glutamate is linked to the complex of I6G47_02365 [gluD] + I6G47_02370 [gluC] + I6G47_02375 [gluB] (relation type not given).
- Lipoprotein is linked to the complex of lolD + I6G47_28885 [lolC_E_F] (relation type not given).
- Lipopolysaccharide is linked to the complex of lptB + lptG + lptF (relation type not given).
- Heme is linked to I6G47_28730 [ccmB] (relation type not given).
- Maltose/Maltodextrin is linked to ugpC/I6G47_02795 [msmX] (relation type not given).
- Betaine/Choline/L-Proline is linked to the complex of proV + proW + proX (relation type not given).
- Galactose oligosaccharide/Cyclomaltodextrin/Maltodextrin is linked to ugpC/I6G47_02795 [msmX] (relation type not given).
- L-Valine/L-Leucine/L-Isoleucine is linked to the complex of I6G47_00055 [livF] group (I6G47_00055 [livF], I6G47_01950 [livF], I6G47_02610 [livF], I6G47_07065 [livF], I6G47_08220 [livF], I6G47_11435 [livF], I6G47_13295 [livF], I6G47_13400 [livF], I6G47_18795 [livF], I6G47_21580 [livF], I6G47_21850 [livF], I6G47_22085 [livF], I6G47_23020 [livF], I6G47_24900 [livF], I6G47_29135 [livF], I6G47_30210 [livF]) + livG group (livG, I6G47_24895 [livG], I6G47_00060 [livG], I6G47_01945 [livG], I6G47_07070 [livG], I6G47_08225 [livG], I6G47_11440 [livG], I6G47_13290 [livG], I6G47_13405 [livG], I6G47_18775 [livG], I6G47_21575 [livG], I6G47_21870 [livG], I6G47_22080 [livG], I6G47_23015 [livG], I6G47_29130 [livG], I6G47_30205 [livG]) + I6G47_00045 [livM] group (I6G47_00045 [livM], I6G47_01940 [livM], I6G47_02620 [livM], I6G47_07075 [livM], I6G47_11425 [livM], I6G47_13305 [livM], I6G47_13410 [livM], I6G47_18785 [livM], I6G47_21570 [livM], I6G47_21860 [livM], I6G47_22075 [livM], I6G47_23010 [livM], I6G47_24895 [livG], I6G47_29125 [livM], I6G47_30225 [livM]) + livH group (livH, I6G47_00050 [livH], I6G47_01935 [livH], I6G47_07080 [livH], I6G47_08235 [livH], I6G47_11430 [livH], I6G47_13300 [livH], I6G47_13415 [livH], I6G47_18780 [livH], I6G47_21565 [livH], I6G47_21865 [livH], I6G47_22070 [livH], I6G47_23005 [livH], I6G47_24890 [livH], I6G47_29120 [livH], I6G47_30220 [livH]) + I6G47_00035 [livK] group (I6G47_00035 [livK], I6G47_00100 [livK], I6G47_01930 [livK], I6G47_02630 [livK], I6G47_05930 [livK], I6G47_07085 [livK], I6G47_07090 [livK], I6G47_08240 [livK], I6G47_11445 [livK], I6G47_12265 [livK], I6G47_12550 [livK], I6G47_13285 [livK], I6G47_13420 [livK], I6G47_13555 [livK], I6G47_18790 [livK], I6G47_19260 [livK], I6G47_21560 [livK], I6G47_21855 [livK], I6G47_22065 [livK], I6G47_22615 [livK], I6G47_23025 [livK], I6G47_24885 [livK], I6G47_30215 [livK]) (relation type not given).
- Melibiose/Raffinose/Isomaltotriose is linked to I6G47_02795 [msmX] (relation type not given).
- Mannitol/D-Sorbitol is linked to the complex of ugpC/I6G47_02795 [msmX] + I6G47_27780 [smoG] + I6G47_27775 [smoF] + I6G47_27770 [smoE] (relation type not given).
- D-Methionine is linked to the complex of I6G47_01460 [metN] group (I6G47_01460 [metN], I6G47_07520 [metN], I6G47_15395 [metN], I6G47_27570 [metN]) + I6G47_01465 [metI] group (I6G47_01465 [metI], I6G47_07515 [metI], I6G47_15400 [metI], I6G47_27575 [metI]) + I6G47_01425 [metQ] group (I6G47_01425 [metQ], I6G47_01470 [metQ], I6G47_07510 [metQ], I6G47_09970 [metQ], I6G47_15385 [metQ], I6G47_15390 [metQ], I6G47_15415 [metQ], I6G47_27565 [metQ]) (relation type not given).
- Urea is linked to the complex of urtE + urtD + urtC + urtB + urtA (relation type not given).
- Sucrose/Maltose/alpha,alpha-Trehalose is linked to I6G47_02795 [msmX] (relation type not given).
- alpha,alpha-Trehalose/Maltose is linked to ugpC (relation type not given).
- Cellobiose is linked to I6G47_02795 [msmX] (relation type not given).
- alpha-1,5-L-Arabinobiose/alpha-1,5-L-Arabinotriose/alpha-1,5-L-Arabinotetraose is linked to I6G47_02795 [msmX] (relation type not given).
- Chitobiose is linked to I6G47_02795 [msmX] (relation type not given).
- Phospholipid is linked to the complex of I6G47_24155 [mlaF]/I6G47_28080 [mlaF] + mlaE/I6G47_24150 [mlaE] + I6G47_28100 [mlaC] + mlaD/I6G47_09115 [mlaD]/I6G47_24160 [mlaD] + I6G47_28105 [mlaB] (relation type not given).
- Coelichelin/Fe-enterobactin is linked to the complex of fepB + I6G47_07670 [fepD] + I6G47_07680 [fepC] + I6G47_07665 [fepG] (relation type not given).
- D-Glucose/D-Mannose is linked to the complex of I6G47_02795 [msmX] + I6G47_02790 [gtsC] + I6G47_02785 [gtsB] + I6G47_02780 [gtsA] (relation type not given).
- Adenosine/Inosine/Uridine is linked to the complex of I6G47_13815 [bmpA]/I6G47_13835 [bmpA]/I6G47_13840 [bmpA] + I6G47_13845 [nupC] + I6G47_13855 [nupA] + I6G47_13850 [nupB] (relation type not given).
- AI-2/D-Ribose/D-Xylose is linked to the complex of I6G47_07470 [rbsA] + I6G47_07475 [rbsC] + I6G47_07465 [rbsB]/I6G47_12615 [rbsB] (relation type not given).
- Nickel is linked to I6G47_07865 [cbiK] (relation type not given).
- Biotin is linked to the complex of I6G47_01450 [bioN] + I6G47_01455 [bioM] + I6G47_01445 [bioY] (relation type not given).
- Xylitol is linked to the complex of I6G47_01540 [xltA] + I6G47_01555 [xltB] + I6G47_01545 [xltC] (relation type not given).
- Biotin is linked to I6G47_01445 [bioY] (relation type not given).
- sn-Glycerol 3-phosphate is linked to the complex of ugpC/I6G47_29375 [ugpC] + ugpE/I6G47_29390 [ugpE] + ugpA/I6G47_29385 [ugpA] + ugpB/I6G47_29380 [ugpB] (relation type not given).
- myo-Inositol is linked to the complex of I6G47_09045 [inositol transport system ATP-binding protein] + I6G47_09050 [inositol transport system permease protein] + I6G47_09040 [inositol transport system substrate-binding protein] (relation type not given).
- Glycerol is linked to the complex of I6G47_19495 [glpS] + I6G47_19480 [glpQ] + I6G47_19485 [glpP] + I6G47_19470 [glpV] + I6G47_19490 [glpT] (relation type not given).

Genes
- I6G47_01505: sulfate ABC transporter substrate-binding protein [K02048]
- I6G47_01235: sulfate ABC transporter substrate-binding protein [K23163]
- cysT (I6G47_01510): sulfate ABC transporter permease subunit CysT [K02046]
- cysW (I6G47_01515): sulfate ABC transporter permease subunit CysW [K02047]
- I6G47_01520: sulfate ABC transporter ATP-binding protein [K02045; EC 7.3.2.3]
- I6G47_12290: ABC transporter substrate-binding protein [K15576]
- ntrB (I6G47_12295): nitrate ABC transporter permease [K15577]
- I6G47_12300: ABC transporter ATP-binding protein [K15578; EC 7.3.2.4]
- I6G47_01240: sulfonate ABC transporter substrate-binding protein [K15553]
- I6G47_01245: aliphatic sulfonate ABC transporter substrate-binding protein [K15553]
- I6G47_27550: ABC transporter substrate-binding protein [K15553]
- I6G47_31585: ABC transporter substrate-binding protein [K15553]
- ssuC (I6G47_01255): aliphatic sulfonate ABC transporter permease SsuC [K15554]
- I6G47_27545: ABC transporter permease subunit [K15554]
- I6G47_01260: ATP-binding cassette domain-containing protein [K15555; EC 7.6.2.14]
- I6G47_27540: ABC transporter ATP-binding protein [K15555; EC 7.6.2.14]
- I6G47_11465: substrate-binding domain-containing protein [K02020]
- modA (I6G47_17050): molybdate ABC transporter substrate-binding protein [K02020]
- modB (I6G47_17055): molybdate ABC transporter permease subunit [K02018]
- modC (I6G47_17060): molybdenum ABC transporter ATP-binding protein [K02017; EC 7.3.2.5]
- I6G47_00135: extracellular solute-binding protein [K02012]
- I6G47_00485: extracellular solute-binding protein [K02012]
- I6G47_18130: putative 2-aminoethylphosphonate ABC transporter substrate-binding protein [K02012]
- I6G47_00140: iron ABC transporter permease [K02011]
- I6G47_16715: iron ABC transporter permease [K02011]
- I6G47_18120: putative 2-aminoethylphosphonate ABC transporter permease subunit [K02011]
- I6G47_00145: ABC transporter ATP-binding protein [K02010; EC 7.2.2.7]
- I6G47_16720: ABC transporter ATP-binding protein [K02010; EC 7.2.2.7]
- I6G47_18125: ATP-binding cassette domain-containing protein [K02010; EC 7.2.2.7]
- I6G47_18900: ABC transporter ATP-binding protein [K02010; EC 7.2.2.7]
- proX (I6G47_10485): glycine betaine/L-proline ABC transporter substrate-binding protein ProX [K02002]
- proW (I6G47_10480): glycine betaine/L-proline ABC transporter permease ProW [K02001]
- proV (I6G47_10475): glycine betaine/L-proline ABC transporter ATP-binding protein ProV [K02000; EC 7.6.2.9]
- ugpC (I6G47_27785): sn-glycerol-3-phosphate ABC transporter ATP-binding protein UgpC [K10111; EC 7.5.2.-]
- I6G47_02795: ABC transporter ATP-binding protein [K10112; EC 7.5.2.-]
- I6G47_27770: sugar ABC transporter substrate-binding protein [K10227]
- I6G47_27775: sugar ABC transporter permease [K10228]
- I6G47_27780: carbohydrate ABC transporter permease [K10229]
- I6G47_28100: ABC transporter substrate-binding protein [K07323]
- I6G47_09115: MCE family protein [K02067]
- I6G47_24160: MCE family protein [K02067]
- mlaD (I6G47_28090): outer membrane lipid asymmetry maintenance protein MlaD [K02067]
- I6G47_24150: ABC transporter permease [K02066]
- mlaE (I6G47_28085): lipid asymmetry maintenance ABC transporter permease subunit MlaE [K02066]
- I6G47_28105: STAS domain-containing protein [K07122]
- I6G47_24155: ATP-binding cassette domain-containing protein [K02065]
- I6G47_28080: ABC transporter ATP-binding protein [K02065]
- I6G47_13815: BMP family ABC transporter substrate-binding protein [K07335]
- I6G47_13835: BMP family ABC transporter substrate-binding protein [K07335]
- I6G47_13840: BMP family ABC transporter substrate-binding protein [K07335]
- I6G47_13850: ABC transporter permease [K23535]
- I6G47_13845: ABC transporter permease [K23536]
- I6G47_13855: ABC transporter ATP-binding protein [K23537]
- I6G47_02780: carbohydrate ABC transporter substrate-binding protein [K17315]
- I6G47_02785: sugar ABC transporter permease [K17316]
- I6G47_02790: carbohydrate ABC transporter permease [K17317]
- I6G47_07465: substrate-binding domain-containing protein [K10439]
- I6G47_12615: sugar ABC transporter substrate-binding protein [K10439]
- I6G47_07475: ABC transporter permease [K10440]
- I6G47_07470: sugar ABC transporter ATP-binding protein [K10441; EC 7.5.2.7]
- I6G47_01545: substrate-binding domain-containing protein [K17205]
- I6G47_01555: ABC transporter permease [K17206]
- I6G47_01540: sugar ABC transporter ATP-binding protein [K17207]
- I6G47_09040: sugar ABC transporter substrate-binding protein [K17213]
- I6G47_09050: ABC transporter permease [K17214]
- I6G47_09045: sugar ABC transporter ATP-binding protein [K17215]
- I6G47_19470: carbohydrate ABC transporter substrate-binding protein [K17321]
- I6G47_19485: sugar ABC transporter permease [K17322]
- I6G47_19480: carbohydrate ABC transporter permease [K17323]
- I6G47_19495: ABC transporter ATP-binding protein [K17324]
- I6G47_19490: ABC transporter ATP-binding protein [K17325]
- ugpB (I6G47_28410): sn-glycerol-3-phosphate ABC transporter substrate-binding protein UgpB [K05813]
- I6G47_29380: ABC transporter substrate-binding protein [K05813]
- ugpA (I6G47_28405): sn-glycerol-3-phosphate ABC transporter permease UgpA [K05814]
- I6G47_29385: sugar ABC transporter permease [K05814]
- ugpE (I6G47_28400): sn-glycerol-3-phosphate ABC transporter permease UgpE [K05815]
- I6G47_29390: carbohydrate ABC transporter permease [K05815]
- ugpC (I6G47_28395): sn-glycerol-3-phosphate ABC transporter ATP-binding protein UgpC [K05816; EC 7.6.2.10]
- I6G47_29375: ABC transporter ATP-binding protein [K05816; EC 7.6.2.10]
- pstS (I6G47_31485): phosphate ABC transporter substrate-binding protein PstS [K02040]
- pstC (I6G47_31490): phosphate ABC transporter permease subunit PstC [K02037]
- pstA (I6G47_31495): phosphate ABC transporter permease PstA [K02038]
- pstB (I6G47_31500): phosphate ABC transporter ATP-binding protein PstB [K02036; EC 7.3.2.1]
- I6G47_06935: putative selenate ABC transporter substrate-binding protein [K02044]
- phnD (I6G47_12150): phosphonate ABC transporter substrate-binding protein [K02044]
- I6G47_06945: ABC transporter permease subunit [K02042]
- phnE (I6G47_12140): phosphonate ABC transporter, permease protein PhnE [K02042]
- I6G47_06940: phosphonate ABC transporter ATP-binding protein [K02041; EC 7.3.2.2]
- phnC (I6G47_12145): phosphonate ABC transporter ATP-binding protein [K02041; EC 7.3.2.2]
- I6G47_17720: transporter substrate-binding domain-containing protein [K10001]
- I6G47_22030: amino acid ABC transporter substrate-binding protein [K10001]
- I6G47_17710: amino acid ABC transporter permease [K10002]
- I6G47_17715: amino acid ABC transporter permease [K10003]
- I6G47_17705: amino acid ABC transporter ATP-binding protein [K10004; EC 7.4.2.1]
- I6G47_06050: amino acid ABC transporter substrate-binding protein [K09969]
- I6G47_06055: ABC transporter permease subunit [K09970]
- I6G47_06060: amino acid ABC transporter permease [K09971]
- I6G47_02375: glutamate ABC transporter substrate-binding protein [K10005]
- I6G47_02370: ABC transporter permease subunit [K10006]
- I6G47_02365: amino acid ABC transporter permease [K10007]
- I6G47_00035: ABC transporter substrate-binding protein [K01999]
- I6G47_00100: branched-chain amino acid ABC transporter substrate-binding protein [K01999]
- I6G47_01930: ABC transporter substrate-binding protein [K01999]
- I6G47_02630: branched-chain amino acid ABC transporter substrate-binding protein [K01999]
- I6G47_05930: transporter substrate-binding domain-containing protein [K01999]
- I6G47_07085: branched-chain amino acid ABC transporter substrate-binding protein [K01999]
- I6G47_07090: branched-chain amino acid ABC transporter substrate-binding protein [K01999]
- I6G47_08240: branched-chain amino acid ABC transporter substrate-binding protein [K01999]
- I6G47_11445: substrate-binding domain-containing protein [K01999]
- I6G47_12265: branched-chain amino acid ABC transporter substrate-binding protein [K01999]
- I6G47_12550: ABC transporter substrate-binding protein [K01999]
- I6G47_13285: ABC transporter substrate-binding protein [K01999]
- I6G47_13420: ABC transporter substrate-binding protein [K01999]
- I6G47_13555: branched-chain amino acid ABC transporter substrate-binding protein [K01999]
- I6G47_18790: ABC transporter substrate-binding protein [K01999]
- I6G47_19260: branched-chain amino acid ABC transporter substrate-binding protein [K01999]
- I6G47_21560: ABC transporter substrate-binding protein [K01999]
- I6G47_21855: ABC transporter substrate-binding protein [K01999]
- I6G47_22065: ABC transporter substrate-binding protein [K01999]
- I6G47_22615: ABC transporter substrate-binding protein [K01999]
- I6G47_23025: ABC transporter substrate-binding protein [K01999]
- I6G47_24885: ABC transporter substrate-binding protein [K01999]
- I6G47_30215: ABC transporter substrate-binding protein [K01999]
- I6G47_00050: branched-chain amino acid ABC transporter permease [K01997]
- I6G47_01935: branched-chain amino acid ABC transporter permease [K01997]
- livH (I6G47_02625): high-affinity branched-chain amino acid ABC transporter permease LivH [K01997]
- I6G47_07080: branched-chain amino acid ABC transporter permease [K01997]
- I6G47_08235: branched-chain amino acid ABC transporter permease [K01997]
- I6G47_11430: branched-chain amino acid ABC transporter permease [K01997]
- I6G47_13300: branched-chain amino acid ABC transporter permease [K01997]
- I6G47_13415: branched-chain amino acid ABC transporter permease [K01997]
- I6G47_18780: branched-chain amino acid ABC transporter permease [K01997]
- I6G47_21565: branched-chain amino acid ABC transporter permease [K01997]
- I6G47_21865: branched-chain amino acid ABC transporter permease [K01997]
- I6G47_22070: branched-chain amino acid ABC transporter permease [K01997]
- I6G47_23005: branched-chain amino acid ABC transporter permease [K01997]
- I6G47_24890: branched-chain amino acid ABC transporter permease [K01997]
- I6G47_29120: branched-chain amino acid ABC transporter permease [K01997]
- I6G47_30220: branched-chain amino acid ABC transporter permease [K01997]
- I6G47_00045: branched-chain amino acid ABC transporter permease [K01998]
- I6G47_01940: branched-chain amino acid ABC transporter permease [K01998]
- I6G47_02620: high-affinity branched-chain amino acid ABC transporter permease LivM [K01998]
- I6G47_07075: branched-chain amino acid ABC transporter permease [K01998]
- I6G47_11425: branched-chain amino acid ABC transporter permease [K01998]
- I6G47_13305: branched-chain amino acid ABC transporter permease [K01998]
- I6G47_13410: branched-chain amino acid ABC transporter permease [K01998]
- I6G47_18785: branched-chain amino acid ABC transporter permease [K01998]
- I6G47_21570: branched-chain amino acid ABC transporter permease [K01998]
- I6G47_21860: branched-chain amino acid ABC transporter permease [K01998]
- I6G47_22075: branched-chain amino acid ABC transporter permease [K01998]
- I6G47_23010: branched-chain amino acid ABC transporter permease [K01998]
- I6G47_24895: branched-chain amino acid ABC transporter ATP-binding protein/permease [K01995, K01998]
- I6G47_29125: branched-chain amino acid ABC transporter permease [K01998]
- I6G47_30225: branched-chain amino acid ABC transporter permease [K01998]
- I6G47_00060: ABC transporter ATP-binding protein [K01995]
- I6G47_01945: ABC transporter ATP-binding protein [K01995]
- livG (I6G47_02615): high-affinity branched-chain amino acid ABC transporter ATP-binding protein LivG [K01995]
- I6G47_07070: ABC transporter ATP-binding protein [K01995]
- I6G47_08225: ABC transporter ATP-binding protein [K01995]
- I6G47_11440: ABC transporter ATP-binding protein [K01995]
- I6G47_13290: ABC transporter ATP-binding protein [K01995]
- I6G47_13405: ABC transporter ATP-binding protein [K01995]
- I6G47_18775: ABC transporter ATP-binding protein [K01995]
- I6G47_21575: ABC transporter ATP-binding protein [K01995]
- I6G47_21870: ABC transporter ATP-binding protein [K01995]
- I6G47_22080: ABC transporter ATP-binding protein [K01995]
- I6G47_23015: ABC transporter ATP-binding protein [K01995]
- I6G47_29130: ABC transporter ATP-binding protein [K01995]
- I6G47_30205: ABC transporter ATP-binding protein [K01995]
- I6G47_00055: ABC transporter ATP-binding protein [K01996]
- I6G47_01950: ABC transporter ATP-binding protein [K01996]
- I6G47_02610: ABC transporter ATP-binding protein [K01996]
- I6G47_07065: ABC transporter ATP-binding protein [K01996]
- I6G47_08220: ABC transporter ATP-binding protein [K01996]
- I6G47_11435: ABC transporter ATP-binding protein [K01996]
- I6G47_13295: ABC transporter ATP-binding protein [K01996]
- I6G47_13400: ABC transporter ATP-binding protein [K01996]
- I6G47_18795: ABC transporter ATP-binding protein [K01996]
- I6G47_21580: ABC transporter ATP-binding protein [K01996]
- I6G47_21850: ABC transporter ATP-binding protein [K01996]
- I6G47_22085: ABC transporter ATP-binding protein [K01996]
- I6G47_23020: ABC transporter ATP-binding protein [K01996]
- I6G47_24900: ABC transporter ATP-binding protein [K01996]
- I6G47_29135: ABC transporter ATP-binding protein [K01996]
- I6G47_30210: ABC transporter ATP-binding protein [K01996]
- I6G47_01425: MetQ/NlpA family ABC transporter substrate-binding protein [K02073]
- I6G47_01470: metal ABC transporter substrate-binding protein [K02073]
- I6G47_07510: MetQ/NlpA family ABC transporter substrate-binding protein [K02073]
- I6G47_09970: MetQ/NlpA family ABC transporter substrate-binding protein [K02073]
- I6G47_15385: MetQ/NlpA family ABC transporter substrate-binding protein [K02073]
- I6G47_15390: MetQ/NlpA family ABC transporter substrate-binding protein [K02073]
- I6G47_15415: MetQ/NlpA family ABC transporter substrate-binding protein [K02073]
- I6G47_27565: MetQ/NlpA family ABC transporter substrate-binding protein [K02073]
- I6G47_01465: ABC transporter permease [K02072]
- I6G47_07515: ABC transporter permease [K02072]
- I6G47_15400: ABC transporter permease [K02072]
- I6G47_27575: ABC transporter permease [K02072]
- I6G47_01460: methionine ABC transporter ATP-binding protein [K02071]
- I6G47_07520: methionine ABC transporter ATP-binding protein [K02071]
- I6G47_15395: ATP-binding cassette domain-containing protein [K02071]
- I6G47_27570: methionine ABC transporter ATP-binding protein [K02071]
- urtA (I6G47_22810): urea ABC transporter substrate-binding protein [K11959]
- urtB (I6G47_22815): urea ABC transporter permease subunit UrtB [K11960]
- urtC (I6G47_22820): urea ABC transporter permease subunit UrtC [K11961]
- urtD (I6G47_22825): urea ABC transporter ATP-binding protein UrtD [K11962]
- urtE (I6G47_22830): urea ABC transporter ATP-binding subunit UrtE [K11963]
- I6G47_08830: ABC transporter substrate-binding protein [K13893]
- I6G47_08825: ABC transporter permease subunit [K13894]
- I6G47_08820: ABC transporter permease [K13895]
- I6G47_08815: ABC transporter ATP-binding protein [K13896]
- fepB (I6G47_07675): Fe2+-enterobactin ABC transporter substrate-binding protein [K23185]
- I6G47_07670: iron ABC transporter permease [K23186]
- I6G47_07665: iron chelate uptake ABC transporter family permease subunit [K23187]
- I6G47_07680: ABC transporter ATP-binding protein [K23188; EC 7.2.2.17, 7.2.2.-]
- I6G47_07865: DUF4198 domain-containing protein [K10094]
- I6G47_01445: biotin transporter BioY [K03523]
- I6G47_01450: energy-coupling factor transporter transmembrane protein EcfT [K16783]
- I6G47_01455: ABC transporter ATP-binding protein [K16784; EC 7.6.2.-]
- I6G47_17975: ABC transporter permease [K09690]
- I6G47_27685: ABC transporter permease [K09690]
- I6G47_17970: ABC transporter ATP-binding protein [K09691; EC 7.5.2.14]
- I6G47_27690: ABC transporter ATP-binding protein [K09691; EC 7.5.2.14]
- I6G47_18540: ABC transporter permease [K09694]
- I6G47_18535: ATP-binding cassette domain-containing protein [K09695]
- I6G47_28885: lipoprotein-releasing ABC transporter permease subunit [K09808]
- lolD (I6G47_28890): lipoprotein-releasing ABC transporter ATP-binding protein LolD [K09810; EC 7.6.2.-]
- I6G47_28730: hypothetical protein [K02194]
- lptF (I6G47_06305): LPS export ABC transporter permease LptF [K07091]
- lptG (I6G47_06310): LPS export ABC transporter permease LptG [K11720]
- lptB (I6G47_21300): LPS export ABC transporter ATP-binding protein [K06861; EC 7.5.2.5]
- I6G47_11560: ABC transporter ATP-binding protein [K14698; EC 7.-.-.-]
- I6G47_11555: ABC transporter ATP-binding protein [K14699; EC 7.-.-.-]
- msbA (I6G47_06705): lipid A export permease/ATP-binding protein MsbA [K11085; EC 7.5.2.6]
- I6G47_17795: ABC transporter ATP-binding protein/permease [K24821]
- I6G47_17455: ABC transporter ATP-binding protein [K18893]
- I6G47_14150: ATP-binding cassette domain-containing protein [K12541]
- I6G47_12195: ATP-binding cassette domain-containing protein [K16012]
- cydD (I6G47_12200): thiol reductant ABC exporter subunit CydD [K16013]
- I6G47_07285: ABC transporter permease [K05685; EC 7.6.2.-]
- I6G47_12560: MacB family efflux pump subunit [K05685; EC 7.6.2.-]
- I6G47_00470: cyclic peptide export ABC transporter [K06160]
- I6G47_04035: ABC transporter ATP-binding protein/permease [K02471]

Compounds on the reference map, across all species
Orthophosphate; L-Glutamate; D-Glucose; Heme; Manganese; Glycine; Zinc cation; L-Alanine; L-Lysine; L-Aspartate; Glutathione; Sulfate; L-Arginine; L-Glutamine; L-Serine; Copper; L-Ornithine; L-Phenylalanine; Urea; Nitrite; Sucrose; sn-Glycerol 3-phosphate; D-Fructose; Oligopeptide; Dipeptide; Choline; Glycerol; Biotin; D-Ribose; L-Leucine; Putrescine; L-Histidine; myo-Inositol; N-Acetyl-D-glucosamine; L-Proline; L-Amino acid; D-Mannose; Cobalt ion; D-Xylose; L-Valine; Cellobiose; L-Threonine; Maltose; Adenosine; Lactose; Nitrate; Taurine; Riboflavin; L-Arabinose; HCO3-; Nickel; Inosine; Uridine; Spermidine; Thiosulfate; Deoxyguanosine; D-Galacturonate; Lipopolysaccharide; Thiamine; Xylitol; Guanosine; Mannitol; L-Isoleucine; 5-Aminolevulinate; Pectate; Cytidine; Carnitine; L-Cystine; Raffinose; Erythritol; Deoxyuridine; Deoxyadenosine; Betaine; D-Sorbitol; D-Methionine; Phospholipid; Deoxycytidine; Choline sulfate; Cyclomaltodextrin; alpha,alpha-Trehalose; Orthophosphoric monoester; Hydroxyproline; Inositol 1-phosphate; 4-Trimethylammoniobutanoate; 4-Amino-5-hydroxymethyl-2-methylpyrimidine; Sodium cation; Cyanate; D-Allose; Phthalate; Xylobiose; Bacitracin; Chitobiose; Nopaline; D-Rhamnose; Xanthosine; Lipoprotein; Maltotriose; Maltodextrin; Oleandomycin; Isomaltotriose; Digalacturonate; 2-Aminoethylphosphonate; Galactose oligosaccharide; Methyl beta-D-galactoside; (E)-4-(Trimethylammonio)but-2-enoate; Octopine; Ciprofloxacin; Melibiose; Deoxyinosine; Vitamin B12; Fe(III)hydroxamate; Fe(III)dicitrate; Fe-enterobactin; Molybdate; Norfloxacin; Capsular polysaccharide; Lipo-oligosaccharide; Teichoic acid; Hemine; Sparfloxacin; Moxifloxacin; Polymyxin B; Colistin sulfate; Fe2+; Fe3+; Alkanesulfonate; Coelichelin; AI-2; Mannopine; Nickel(2+); N-Formyl-4-amino-5-aminomethyl-2-methylpyrimidine; alpha-1,5-L-Arabinobiose; alpha-1,5-L-Arabinotriose; alpha-1,5-L-Arabinotetraose; Aldotetraouronic acid; Tungstate; D-Galactofuranose; S-Methyl-L-cysteine; Maltotetraose
